Organism: Solanum tuberosum
Source: MapMan bin assignment (Mercator4 v7, UniTato)

Genes assigned to this bin (1):
- Soltu.DM.01G017240

MapMan bin: Protein biosynthesis > organellar translation machinery > plastidial ribosome biogenesis > large ribosomal subunit proteome > component *(bL34c)
Identifier: 17.6.2.2.29
Parent bin: Protein biosynthesis > organellar translation machinery > plastidial ribosome biogenesis > large ribosomal subunit proteome
